L-histidine biosynthesis in Thauera terpenica 58Eu

Class: Amino-acid biosynthesis. Proteins placed by automatic annotation (unreviewed entries).

Sub-pathway: L-histidine from 5-phospho-alpha-D-ribose 1-diphosphate
Step 1 of 9: ATP phosphoribosyltransferase (EC 2.4.2.17). Genes: hisG (M622_04210, S9ZPA0)
  1-(5-phospho-beta-D-ribosyl)-ATP + diphosphate = 5-phospho-alpha-D-ribose 1-diphosphate + ATP [RHEA:18473]
Step 2 of 9: phosphoribosyl-ATP diphosphatase (EC 3.6.1.31). Genes: hisE (M622_04170, T0AR82)
  1-(5-phospho-beta-D-ribosyl)-ATP + H2O = 1-(5-phospho-beta-D-ribosyl)-5'-AMP + diphosphate + H(+) [RHEA:22828]
Step 3 of 9: phosphoribosyl-AMP cyclohydrolase (EC 3.5.4.19); phosphoribosyl-ATP diphosphatase (EC 3.6.1.31). Genes: hisI (M622_04175, S9ZDG9)
  1-(5-phospho-beta-D-ribosyl)-5'-AMP + H2O = 1-(5-phospho-beta-D-ribosyl)-5-[(5-phospho-beta-D-ribosylamino)methylideneamino]imidazole-4-carboxamide [RHEA:20049]
  1-(5-phospho-beta-D-ribosyl)-ATP + H2O = 1-(5-phospho-beta-D-ribosyl)-5'-AMP + diphosphate + H(+) [RHEA:22828]
Step 4 of 9: 1-(5-phosphoribosyl)-5-[(5-phosphoribosylamino)methylideneamino]imidazole-4-carboxamide isomerase (EC 5.3.1.16). Genes: hisA (M622_04185, S9ZP94)
  1-(5-phospho-beta-D-ribosyl)-5-[(5-phospho-beta-D-ribosylamino)methylideneamino]imidazole-4-carboxamide = 5-[(5-phospho-1-deoxy-D-ribulos-1-ylimino)methylamino]-1-(5-phospho-beta-D-ribosyl)imidazole-4-carboxamide [RHEA:15469]
Step 5 of 9: imidazole glycerol-phosphate synthase (EC 4.3.2.10). Genes: hisF (M622_04180, S9ZL31)
  5-[(5-phospho-1-deoxy-D-ribulos-1-ylimino)methylamino]-1-(5-phospho-beta-D-ribosyl)imidazole-4-carboxamide + L-glutamine = D-erythro-1-(imidazol-4-yl)glycerol 3-phosphate + 5-amino-1-(5-phospho-beta-D-ribosyl)imidazole-4-carboxamide + L-glutamate + H(+) [RHEA:24793]
Step 5 of 9: imidazole glycerol-phosphate synthase (EC 4.3.2.10); glutaminase (EC 3.5.1.2). Genes: hisH (M622_04190, T0AXM1)
  5-[(5-phospho-1-deoxy-D-ribulos-1-ylimino)methylamino]-1-(5-phospho-beta-D-ribosyl)imidazole-4-carboxamide + L-glutamine = D-erythro-1-(imidazol-4-yl)glycerol 3-phosphate + 5-amino-1-(5-phospho-beta-D-ribosyl)imidazole-4-carboxamide + L-glutamate + H(+) [RHEA:24793]
  L-glutamine + H2O = L-glutamate + NH4(+) [RHEA:15889]
Step 6 of 9: imidazoleglycerol-phosphate dehydratase (EC 4.2.1.19). Genes: hisB (M622_04195, T0AR87)
  D-erythro-1-(imidazol-4-yl)glycerol 3-phosphate = 3-(imidazol-4-yl)-2-oxopropyl phosphate + H2O [RHEA:11040]
Step 7 of 9: histidinol-phosphate transaminase (EC 2.6.1.9). Genes: hisC (M622_08690, S9Z925), hisC (M622_04200, S9ZDH5)
  L-histidinol phosphate + 2-oxoglutarate = 3-(imidazol-4-yl)-2-oxopropyl phosphate + L-glutamate [RHEA:23744]
Step 9 of 9: histidinol dehydrogenase (EC 1.1.1.23). Genes: hisD (M622_04205, S9ZL36)
  L-histidinol + 2 NAD(+) + H2O = L-histidine + 2 NADH + 3 H(+) [RHEA:20641]

Not placed at a step:
Other members. Genes: hisZ (M622_03500, S9ZKT1)
